Virion - Ebolavirus, Lyssavirus and Morbillivirus - Oxyura jamaicensis (ruddy duck)
KEGG pathway oja03265
Organism: Oxyura jamaicensis (ruddy duck) (Eukaryotes > Animals > Birds > Anseriformes)
Projected from a reference pathway through KEGG orthologs, so not all of it need apply to this organism.
Only part of this genome's gene assignments is listed here.
Class: Genetic Information Processing > Information processing in viruses

## Genes
* NGFR (118178895): tumor necrosis factor receptor superfamily member 16 [K02583]
* CHRNA1 (118169643): nicotinic acetylcholine receptor alpha-1 [K04803]
* NCAM2 (118160610): neural cell adhesion molecule [K06491]
* NCAM1 (118177989): neural cell adhesion molecule [K06491]
* 118155473: C-type lectin domain family 4 member L/M [K06563]
* NECTIN4 (118178146): poliovirus receptor-related 4 [K06593]
